Organism: Lotus japonicus
Source: PlantRegMap
Method: promoter motif matches that lie in conserved elements or pass the FunTFBS conservation filter

Targets with a functional binding site (FunTFBS) (63):
Lj0g3v0066029, Lj0g3v0066919, Lj0g3v0107529, Lj0g3v0107539, Lj0g3v0147299, Lj0g3v0207329, Lj0g3v0212309, Lj0g3v0276199, Lj0g3v0291079, Lj0g3v0294399, Lj0g3v0334439, Lj1g3v0112860, Lj1g3v0269030, Lj1g3v0488860, Lj1g3v1930240, Lj1g3v1944020, Lj1g3v3182330, Lj1g3v3219230, Lj1g3v3219240, Lj1g3v3530550, Lj1g3v4831850, Lj2g3v0227090, Lj2g3v0227100, Lj2g3v0536770, Lj2g3v1022720,
Lj2g3v1389320, Lj2g3v1468300, Lj2g3v1471900, Lj2g3v2002390, Lj2g3v2183100, Lj2g3v2904810, Lj2g3v3318780, Lj2g3v3318790, Lj3g3v0150720, Lj3g3v0718250, Lj3g3v0718260, Lj3g3v0950440, Lj3g3v1048870, Lj3g3v1048960, Lj3g3v1295690, Lj3g3v2576000, Lj3g3v2927390, Lj3g3v3081260, Lj3g3v3640130, Lj4g3v0484500, Lj4g3v2018280, Lj4g3v2140110, Lj5g3v0554340, Lj5g3v1427600, Lj5g3v1671380,
Lj5g3v1671390, Lj5g3v1697130, Lj5g3v2112030, Lj5g3v2166290, Lj5g3v2166300, Lj6g3v0635240, Lj6g3v1174060, Lj6g3v1559310, Lj6g3v1675400, Lj6g3v1871540, Lj6g3v1875710, Lj6g3v2192100, Lj6g3v2274660

Targets with a motif in a conserved element (278):
Lj0g3v0004489, Lj0g3v0005819, Lj0g3v0009109, Lj0g3v0018989, Lj0g3v0027079, Lj0g3v0027089, Lj0g3v0027099, Lj0g3v0044369, Lj0g3v0044379, Lj0g3v0044409, Lj0g3v0044419, Lj0g3v0055649, Lj0g3v0057219, Lj0g3v0058699, Lj0g3v0060219, Lj0g3v0062439, Lj0g3v0062489, Lj0g3v0064329, Lj0g3v0067439, Lj0g3v0078539, Lj0g3v0079779, Lj0g3v0085189, Lj0g3v0091189, Lj0g3v0093659, Lj0g3v0097309,
Lj0g3v0111099, Lj0g3v0139819, Lj0g3v0140389, Lj0g3v0146969, Lj0g3v0156539, Lj0g3v0156549, Lj0g3v0160249, Lj0g3v0165039, Lj0g3v0165709, Lj0g3v0169329, Lj0g3v0170599, Lj0g3v0200189, Lj0g3v0203819, Lj0g3v0226459, Lj0g3v0226909, Lj0g3v0230249, Lj0g3v0230269, Lj0g3v0234199, Lj0g3v0236639, Lj0g3v0255469, Lj0g3v0256409, Lj0g3v0260079, Lj0g3v0265589, Lj0g3v0272689, Lj0g3v0279139,
Lj0g3v0279149, Lj0g3v0279159, Lj0g3v0279699, Lj0g3v0288149, Lj0g3v0290139, Lj0g3v0291489, Lj0g3v0291559, Lj0g3v0291579, Lj0g3v0292339, Lj0g3v0293489, Lj0g3v0293499, Lj0g3v0293949, Lj0g3v0294279, Lj0g3v0295369, Lj0g3v0295379, Lj0g3v0295409, Lj0g3v0295419, Lj0g3v0296729, Lj0g3v0296739, Lj0g3v0297489, Lj0g3v0298209, Lj0g3v0298229, Lj0g3v0298339, Lj0g3v0298719, Lj0g3v0300049,
Lj0g3v0301259, Lj0g3v0302949, Lj0g3v0303249, Lj0g3v0303549, Lj0g3v0303599, Lj0g3v0304199, Lj0g3v0306139, Lj0g3v0306599, Lj0g3v0306819, Lj0g3v0307639, Lj0g3v0307799, Lj0g3v0308739, Lj0g3v0309009, Lj0g3v0309209, Lj0g3v0309519, Lj0g3v0309529, Lj0g3v0310099, Lj0g3v0310649, Lj0g3v0311509, Lj0g3v0311659, Lj0g3v0312069, Lj0g3v0312859, Lj0g3v0312909, Lj0g3v0312919, Lj0g3v0315729,
Lj0g3v0315899, Lj0g3v0316929, Lj0g3v0317519, Lj0g3v0318069, Lj0g3v0318149, Lj0g3v0318299, Lj0g3v0319529, Lj0g3v0319679, Lj0g3v0319719, Lj0g3v0319779, Lj0g3v0319789, Lj0g3v0319849, Lj0g3v0320069, Lj0g3v0320309, Lj0g3v0320949, Lj0g3v0322289, Lj0g3v0322319, Lj0g3v0322429, Lj0g3v0322559, Lj0g3v0323219, Lj0g3v0323869, Lj0g3v0324089, Lj0g3v0327219, Lj0g3v0327589, Lj0g3v0328089,
Lj0g3v0328679, Lj0g3v0329639, Lj0g3v0329789, Lj0g3v0330699, Lj0g3v0330739, Lj0g3v0331209, Lj0g3v0331239, Lj0g3v0331499, Lj0g3v0331969, Lj0g3v0332119, Lj0g3v0333879, Lj0g3v0333939, Lj0g3v0335179, Lj0g3v0335189, Lj0g3v0335869, Lj0g3v0335879, Lj0g3v0336899, Lj0g3v0338579, Lj0g3v0338589, Lj0g3v0339109, Lj0g3v0339119, Lj0g3v0339239, Lj0g3v0339409, Lj0g3v0339509, Lj0g3v0339519,
Lj0g3v0340409, Lj0g3v0340939, Lj0g3v0340949, Lj0g3v0342089, Lj0g3v0343569, Lj0g3v0343719, Lj0g3v0343929, Lj0g3v0344019, Lj0g3v0344089, Lj0g3v0344659, Lj0g3v0345589, Lj0g3v0346729, Lj0g3v0346739, Lj0g3v0346889, Lj0g3v0348219, Lj0g3v0348519, Lj0g3v0348889, Lj0g3v0349639, Lj0g3v0349699, Lj0g3v0349709, Lj0g3v0350339, Lj0g3v0352139, Lj0g3v0352149, Lj0g3v0353909, Lj0g3v0354769,
Lj0g3v0354799, Lj0g3v0355049, Lj0g3v0355079, Lj0g3v0356009, Lj0g3v0356129, Lj0g3v0357699, Lj0g3v0357759, Lj0g3v0358639, Lj0g3v0358799, Lj0g3v0360239, Lj0g3v0360789, Lj0g3v0361579, Lj0g3v0361619, Lj0g3v0361679, Lj0g3v0361859, Lj0g3v0362079, Lj0g3v0363959, Lj1g3v0114050, Lj1g3v0129470, Lj1g3v0129480, Lj1g3v0180960, Lj1g3v0246870, Lj1g3v0526570, Lj1g3v1219010, Lj1g3v1818790,
Lj1g3v1911760, Lj1g3v2063280, Lj1g3v2139450, Lj1g3v2139460, Lj1g3v2448120, Lj1g3v2610290, Lj1g3v3024170, Lj1g3v3221300, Lj1g3v3833570, Lj1g3v4515510, Lj1g3v4580620, Lj1g3v4717250, Lj1g3v4836250, Lj1g3v4898000, Lj1g3v4998410, Lj2g3v0509080, Lj2g3v0621850, Lj2g3v0727370, Lj2g3v0727380, Lj2g3v0777060, Lj2g3v1196650, Lj2g3v1294250, Lj2g3v1295260, Lj2g3v2017420, Lj2g3v2125360,
Lj2g3v2125370, Lj2g3v2555900, Lj2g3v2748790, Lj2g3v2748810, Lj3g3v0461440, Lj3g3v0619290, Lj3g3v1062510, Lj3g3v1820670, Lj3g3v1820750, Lj3g3v2286550, Lj3g3v2440680, Lj3g3v2576100, Lj3g3v2576120, Lj3g3v2722600, Lj3g3v2809260, Lj3g3v2823270, Lj3g3v3689870, Lj4g3v0486230, Lj4g3v0644110, Lj4g3v0654220, Lj4g3v0831020, Lj4g3v1314960, Lj4g3v1327390, Lj4g3v1511470, Lj4g3v1560500,
Lj4g3v1614800, Lj4g3v1618910, Lj4g3v1635330, Lj4g3v1787070, Lj4g3v1787080, Lj4g3v2215270, Lj4g3v2370490, Lj4g3v2678580, Lj4g3v2731570, Lj5g3v0308970, Lj5g3v0586800, Lj5g3v0975700, Lj5g3v1015380, Lj5g3v1093960, Lj5g3v1117210, Lj5g3v1712570, Lj5g3v2182410, Lj5g3v2205000, Lj6g3v0410440, Lj6g3v0463440, Lj6g3v0463450, Lj6g3v0528280, Lj6g3v0611950, Lj6g3v1094840, Lj6g3v1676450,
Lj6g3v1692560, Lj6g3v2171980, Ljchlorog3v0010810

Regulon: Lj5g3v2045400 targets
